Urate degradation in Thiomonas bhubaneswarensis

Class: Purine metabolism. Proteins placed by automatic annotation (unreviewed entries).

Other members. Genes: Ga0061069_106202 (A0A0K6I4S9)
